Retinol metabolism in Aleadryas rufinucha

Class: Cofactor metabolism. Proteins placed by automatic annotation (unreviewed entries).

Member: NADP-retinol dehydrogenase (EC 1.1.1.300). Genes: Rdh10 (ALERUF_R06692, A0A7K8I3F3)
  all-trans-retinol + NADP(+) = all-trans-retinal + NADPH + H(+) [RHEA:25033]
